L-serine biosynthesis in Corynebacterium humireducens NBRC 106098 = DSM 45392

Class: Amino-acid biosynthesis. Proteins placed by automatic annotation (unreviewed entries).

Sub-pathway: L-serine from 3-phospho-D-glycerate
Step 1 of 3: phosphoglycerate dehydrogenase (EC 1.1.1.95); 2-oxoglutarate reductase (EC 1.1.1.399). Genes: B842_05760 (A0A0B5D2Q4)
  (2R)-3-phosphoglycerate + NAD(+) = 3-phosphooxypyruvate + NADH + H(+) [RHEA:12641]
  (R)-2-hydroxyglutarate + NAD(+) = 2-oxoglutarate + NADH + H(+) [RHEA:49612]
Step 2 of 3: phosphoserine transaminase (EC 2.6.1.52). Genes: B842_03170 (A0A0B5D5X2)
  O-phospho-L-serine + 2-oxoglutarate = 3-phosphooxypyruvate + L-glutamate [RHEA:14329]
  4-(phosphooxy)-L-threonine + 2-oxoglutarate = (R)-3-hydroxy-2-oxo-4-phosphooxybutanoate + L-glutamate [RHEA:16573]
Step 3 of 3: phosphoserine phosphatase (EC 3.1.3.3). Genes: B842_10585 (A0A0B5D579)
  O-phospho-L-serine + H2O = L-serine + phosphate [RHEA:21208]
  O-phospho-D-serine + H2O = D-serine + phosphate [RHEA:24873]
